A KEGG organism pathway
Organism: Hydrogenophilus thermoluteolus (Prokaryotes > Bacteria > other Pseudomonadota > Hydrogenophilus)
Derived from the reference map by orthology, which does not show that the pathway is active here.

Reaction sequence 1 (genes listed for only part of it)
1) UDP-N-acetyl-alpha-D-glucosamine => UDP-3-O-(3-hydroxytetradecanoyl)-N-acetylglucosamine. (3R)-3-Hydroxytetradecanoyl-[acyl-carrier protein] + UDP-N-acetyl-alpha-D-glucosamine <=> Acyl-carrier protein + UDP-3-O-(3-hydroxytetradecanoyl)-N-acetylglucosamine (R04567, EC 2.3.1.129). Catalysed by UDP-N-acetylglucosamine acyltransferase: HPTL_0869.
2) UDP-3-O-(3-hydroxytetradecanoyl)-N-acetylglucosamine => UDP-3-O-(3-hydroxytetradecanoyl)-D-glucosamine. UDP-3-O-(3-hydroxytetradecanoyl)-N-acetylglucosamine + H2O <=> UDP-3-O-(3-hydroxytetradecanoyl)-D-glucosamine + Acetate (R04587, EC 3.5.1.108). Catalysed by UDP-3-O-[3-hydroxymyristoyl] N-acetylglucosamine deacetylase: lpxC (HPTL_0777).
3) UDP-3-O-(3-hydroxytetradecanoyl)-D-glucosamine => UDP-2,3-bis(3-hydroxytetradecanoyl)glucosamine. UDP-3-O-(3-hydroxytetradecanoyl)-D-glucosamine + (3R)-3-Hydroxytetradecanoyl-[acyl-carrier protein] <=> UDP-2,3-bis(3-hydroxytetradecanoyl)glucosamine + Acyl-carrier protein (R04550, EC 2.3.1.191). Catalysed by UDP-3-O-[3-hydroxymyristoyl] glucosamine N-acyltransferase: HPTL_0867.
4) UDP-2,3-bis(3-hydroxytetradecanoyl)glucosamine => Lipid X. UDP-2,3-bis(3-hydroxytetradecanoyl)glucosamine + H2O <=> UMP + Lipid X (R04549, EC 3.6.1.54). Catalysed by UDP-2,3-diacylglucosamine hydrolase: HPTL_1207.
5) UDP-2,3-bis(3-hydroxytetradecanoyl)glucosamine + Lipid X => Lipid A disaccharide. UDP-2,3-bis(3-hydroxytetradecanoyl)glucosamine + Lipid X <=> UDP + Lipid A disaccharide (R04606, EC 2.4.1.182). Catalysed by lipid-A-disaccharide synthase: HPTL_0870.
6) Lipid A disaccharide => 2,3,2'3'-Tetrakis(3-hydroxytetradecanoyl)-D-glucosaminyl-1,6-beta-D-glucosamine 1,4'-bisphosphate. ATP + Lipid A disaccharide <=> ADP + 2,3,2'3'-Tetrakis(3-hydroxytetradecanoyl)-D-glucosaminyl-1,6-beta-D-glucosamine 1,4'-bisphosphate (R04657, EC 2.7.1.130). Catalysed by tetraacyldisaccharide 4'-kinase: HPTL_1519.
7) 2,3,2'3'-Tetrakis(3-hydroxytetradecanoyl)-D-glucosaminyl-1,6-beta-D-glucosamine 1,4'-bisphosphate => 3-Deoxy-D-manno-octulosonyl-lipid IV(A). 2,3,2'3'-Tetrakis(3-hydroxytetradecanoyl)-D-glucosaminyl-1,6-beta-D-glucosamine 1,4'-bisphosphate + CMP-3-deoxy-D-manno-octulosonate <=> 3-Deoxy-D-manno-octulosonyl-lipid IV(A) + CMP (R04658, EC 2.4.99.12). Catalysed by 3-deoxy-D-manno-octulosonic-acid transferase: HPTL_0732.
8) 3-Deoxy-D-manno-octulosonyl-lipid IV(A) => KDO2-lipid IVA. 3-Deoxy-D-manno-octulosonyl-lipid IV(A) + CMP-3-deoxy-D-manno-octulosonate <=> KDO2-lipid IVA + CMP (R05074, EC 2.4.99.13). Catalysed by 3-deoxy-D-manno-octulosonic-acid transferase: HPTL_0732.
9) KDO2-lipid IVA => Lauroyl-KDO2-lipid IV(A). Dodecanoyl-[acyl-carrier protein] + KDO2-lipid IVA <=> Lauroyl-KDO2-lipid IV(A) + Acyl-carrier protein (R05146, EC 2.3.1.241). Catalysed by Kdo2-lipid IVA lauroyltransferase/acyltransferase: HPTL_1845, HPTL_1846.
10) Lauroyl-KDO2-lipid IV(A) => KDO2-lipid A. Reaction R05075. No gene is listed for this step.

Further reactions
- Octadecanoyl-[acyl-carrier protein] + H. pylori KDO2-lipid IVA <=> Stearoyl-KDO2-lipid IVA + Acyl-carrier protein (R12193, EC 2.3.1.-). Catalysed by Kdo2-lipid IVA lauroyltransferase/acyltransferase: HPTL_1845, HPTL_1846.
- 3-Deoxy-D-manno-octulosonyl-lipid IV(A) + CMP-3-deoxy-D-manno-octulosonate <=> Di[3-deoxy-D-manno-octulosonyl]-lipid IV(A) + CMP (R06285, EC 2.4.99.13). Catalysed by 3-deoxy-D-manno-octulosonic-acid transferase: HPTL_0732.

Name of this pathway: Lipopolysaccharide biosynthesis - Hydrogenophilus thermoluteolus
KEGG pathway htl00540
Class: Metabolism > Glycan biosynthesis and metabolism
